# External stimuli response > pathogen > defense mechanisms > systemic acquired resistance (SAR) > regulatory protein (CBP60/SARD)

Organism: Carica papaya
Source: MapMan bin assignment (PLAZA 5.0)

Genes assigned to this bin (5):
- Cpa.g.sc110.20
- Cpa.g.sc27.116
- Cpa.g.sc3.483
- Cpa.g.sc46.118
- Cpa.g.sc48.136

Identifier: 26.9.3.1.4
Parent bin: External stimuli response > pathogen > defense mechanisms > systemic acquired resistance (SAR)
